Organism: Methylobacterium radiotolerans JCM 2831. Proteins placed by automatic annotation (unreviewed entries).

Sub-pathway: L-homocysteine from S-adenosyl-L-homocysteine
Step 1 of 1: adenosylhomocysteinase (EC 3.13.2.1). Genes: ahcY (Mrad2831_0741, B1LXI6)
  S-adenosyl-L-homocysteine + H2O = L-homocysteine + adenosine [RHEA:21708]

Pathway: L-homocysteine biosynthesis (amino-acid biosynthesis) in Methylobacterium radiotolerans JCM 2831.
